A KEGG organism pathway
Organism: Sphingomonas naphthae (Prokaryotes > Bacteria > Alphaproteobacteria > Sphingomonas)
Genes are placed on KEGG's reference pathway by orthology. The organism may not use every step.

[Reactions]
  2-Hydroxy-2,4-pentadienoate => 4-Hydroxy-2-oxopentanoate. 2-Hydroxy-2,4-pentadienoate + H2O <=> 4-Hydroxy-2-oxopentanoate (R02601, EC 4.2.1.80). Catalysed by 2-keto-4-pentenoate hydratase: PQ455_05820, PQ455_11165.
  4-Hydroxy-2-oxopentanoate => Pyruvate + Acetaldehyde. Acetaldehyde + Pyruvate <=> 4-Hydroxy-2-oxopentanoate (R00750, EC 4.1.3.39). Catalysed by 4-hydroxy 2-oxovalerate aldolase: dmpG (PQ455_11155).
  Acetaldehyde => Acetyl-CoA. Acetaldehyde + CoA + NAD+ <=> Acetyl-CoA + NADH + H+ (R00228, EC 1.2.1.10). Catalysed by acetaldehyde dehydrogenase: PQ455_11160.
  2-Hydroxymuconate <=> gamma-Oxalocrotonate (R03966, EC 5.3.2.6). Catalysed by 4-oxalocrotonate tautomerase: PQ455_02160.

The pathway described above: Dioxin degradation - Sphingomonas naphthae
KEGG pathway snap00621
Class: Metabolism > Xenobiotics biodegradation and metabolism
